Reactions with no subsystem in unclassified Bilophila (metagenomic species pangenome msp_0253) (part 2 of 2)
Subsystem of Gut microbiome atlas model msp_0253, a genome-scale metabolic model of unclassified Bilophila (metagenomic species pangenome msp_0253). It holds 405 reactions.

reaction | equation | compartment | EC | gene rule | PMID
Gal-beta1->3GalNAc-beta1->4Gal-beta1->4Glc-beta1->1'Cer | H2O + GA1 -> Galactose + GA2 | cytosol | 3.2.1.23 | - | -
rxn03548 | trans-3-Chloro-2-propene-1-ol -> 2 H+ + 3-Chloroallyl aldehyde | cytosol | 1.1.1.1 | - | -
ADPglucose:sn-glycerol-3-phosphate 2-beta-D-glucosyltransferase | H2O + 3-Chloroallyl aldehyde -> 3 H+ + cis-3-Chloroacrylic acid | cytosol | 1.2.1.3 | - | -
rxn03549 | cis-3-Chloro-2-propene-1-ol -> 2 H+ + 3-Chloroallyl aldehyde | cytosol | 1.1.1.1 | - | -
ATP:5-dehydro-2-deoxy-D-gluconate 6-phosphotransferase | ATP + DKH <-> ADP + DKHP | cytosol | 2.7.1.92 | - | -
S-adenosyl-L-methionine:(E)-prop-1-ene-1,2,3-tricarboxylate | S-Adenosyl-L-methionine + trans-Aconitate -> S-Adenosyl-homocysteine + (E)-3-(Methoxycarbonyl)pent-2-enedioate | cytosol | 2.1.1.144 | - | -
di-trans,poly-cis-decaprenyl-diphosphate:isopentenyl-diphosphate | Isopentenyldiphosphate + all trans Decaprenyl diphosphate -> PPi + Bactoprenyl diphosphate | cytosol | 2.5.1.31 | - | -
murein polymerizing transglycosylase 2 (three linked units) | Undecaprenyl-diphospho-N-acetylmuramoyl--N-acetylglucosamine-L-ala-D-glu-meso-2-6-diaminopimeloyl-D-ala-D-ala + two linked disacharide pentapeptide murein units (uncrosslinked, middle of chain) <-> Bactoprenyl diphosphate + three linked disacharide pentapeptide murein units (uncrosslinked, middle of chain) | cytosol | - | - | -
murein crosslinking transpeptidase 1A:(A2pm->D-ala) (periplasm) | three linked disacharide pentapeptide murein units (uncrosslinked, middle of chain) <-> 2 D-Alanine + three disacharide linked murein units (pentapeptide crosslinked tetrapeptide (A2pm->D-ala) tetrapeptide corsslinked tetrapeptide (A2pm->D-ala)) (middle of chain) | cytosol | - | - | -
murein D,D-carboxypeptidase (murein5px4p) (periplasm) | H2O + two disacharide linked murein units, pentapeptide crosslinked tetrapeptide (A2pm->D-ala) (middle of chain) <-> D-Alanine + two disacharide linked murein units, tetrapeptide corsslinked tetrapeptide (A2pm->D-ala) (middle of chain) | cytosol | 3.4.16.4 | - | -
murein D,D-carboxypeptidase (murein5px4px4p) (periplasm) | H2O + three disacharide linked murein units (pentapeptide crosslinked tetrapeptide (A2pm->D-ala) tetrapeptide corsslinked tetrapeptide (A2pm->D-ala)) (middle of chain) <-> D-Alanine + three disacharide linked murein units (tetrapeptide crosslinked tetrapeptide (A2pm->D-ala) & tetrapeptide corsslinked tetrapeptide (A2pm->D-ala)) (middle of chain) | cytosol | 3.4.16.4 | - | -
murein D,D-carboxypeptidase (murein5p5p) (periplasm) | H2O + two linked disacharide pentapeptide murein units (uncrosslinked, middle of chain) <-> D-Alanine + two linked disacharide pentapeptide and tetrapeptide murein units (uncrosslinked, middle of chain) | cytosol | 3.4.16.4 | - | -
murein D,D-carboxypeptidase (murein5p4p) (periplasm) | H2O + two linked disacharide pentapeptide and tetrapeptide murein units (uncrosslinked, middle of chain) <-> D-Alanine + two linked disacharide tetrapeptide murein units (uncrosslinked, middle of chain) | cytosol | 3.4.16.4 | - | -
murein D,D-carboxypeptidase (murein5p3p) (periplasm) | H2O + two linked disacharide pentapeptide and tripeptide murein units (uncrosslinked, middle of chain) <-> D-Alanine + two linked disacharide tetrapeptide and tripeptide murein units (uncrosslinked, middle of chain) | cytosol | 3.4.16.4 | - | -
murein L,D-carboxypeptidase (murein4p4p) (periplasm) | H2O + two linked disacharide tetrapeptide murein units (uncrosslinked, middle of chain) <-> D-Alanine + two linked disacharide tetrapeptide and tripeptide murein units (uncrosslinked, middle of chain) | cytosol | 3.4.17.13 | - | -
murein L,D-carboxypeptidase (murein4p3p) (periplasm) | H2O + two linked disacharide tetrapeptide and tripeptide murein units (uncrosslinked, middle of chain) <-> D-Alanine + two linked disacharide tripeptide murein units (uncrosslinked, middle of chain) | cytosol | 3.4.17.13 | - | -
murein D,D-endopeptidase (murein5px4p) (periplasm) | H2O + two disacharide linked murein units, pentapeptide crosslinked tetrapeptide (A2pm->D-ala) (middle of chain) <-> two linked disacharide pentapeptide and tetrapeptide murein units (uncrosslinked, middle of chain) | cytosol | - | - | -
5'-ribonucleotide phosphohydrolase | H2O + 5'-Ribonucleotide -> Phosphate + H+ + Ribonucleoside | cytosol | 3.1.3.5 | - | -
FACOAL140(ISO) | ATP + CoA + H+ + fa1 -> PPi + AMP + fa1coa | cytosol | 6.2.1.3 | - | -
FACOAL150(anteiso) | ATP + CoA + H+ + fa4 -> PPi + AMP + fa4coa | cytosol | 6.2.1.3 | - | -
FACOAL150(ISO) | ATP + CoA + H+ + fa3 -> PPi + AMP + fa3coa | cytosol | 6.2.1.3 | - | -
FACOAL160(ISO) | ATP + CoA + H+ + fa6 -> PPi + AMP + fa6coa | cytosol | 6.2.1.3 | - | -
FACOAL170(anteiso) | ATP + CoA + H+ + fa12 -> PPi + AMP + fa12coa | cytosol | 6.2.1.3 | - | -
FACOAL170(ISO) | ATP + CoA + H+ + fa11 -> PPi + AMP + fa11coa | cytosol | 6.2.1.3 | - | -
Chloride:hydrogen-peroxide oxidoreductase | H2O2 + 2 Cl- + 2 RH <-> 2 H2O + 2 RCl | cytosol | 1.11.1.10 | - | -
chloride:hydrogen-peroxide oxidoreductase | H2O2 + Cl- + RH <-> 2 H2O + RCl | cytosol | 1.11.1.10 | - | -
Aldehyde:NAD+ oxidoreductase | H2O + NAD + RCHO -> NADH + Carboxylic acid + 2 H+ | cytosol | 1.2.1.3 | - | -
3-Acylpyruvate acylhydrolase | H2O + 3-Acylpyruvate -> Pyruvate + Carboxylic acid + H+ | cytosol | 3.7.1.5 | - | -
Secondary_alcohol:NAD+ oxidoreductase | NADH + H+ + Ketone -> NAD + Secondary alcohol | cytosol | 1.1.1.1 | - | -
Orthophosphoric-monoester phosphohydrolase (alkaline optimum) | H2O + Phosphate monoester -> Phosphate + Alcohol + H+ | cytosol | 3.1.3.1, 3.1.3.2 | - | -
Dethiobiotin:sulfur sulfurtransferase | 2 S-Adenosyl-L-methionine + S + Dethiobiotin -> 2 L-Methionine + BIOT + 2 5'-Deoxyadenosine | cytosol | 2.8.1.6 | - | -
Formate acetyltransferase-glycine | S-Adenosyl-L-methionine + Dihydroflavodoxin + [Formate C-acetyltransferase]-glycine <-> L-Methionine + 5'-Deoxyadenosine + Flavodoxin semiquinone + [Formate C-acetyltransferase]-glycin-2-yl radical | cytosol | 1.97.1.4 | - | -
L-methionine:thioredoxin-disulfide S-oxidoreductase | H2O + L-Methionine + trdox <-> trdrd + L-Methionine (S)-S-oxide | cytosol | 1.8.4.11, 1.8.4.13 | - | -
cysteine synthase (Thiosulfate) | H2S2O3 + O-Acetyl-L-serine + trdrd -> Acetate + Sulfite + L-Cysteine + trdox | cytosol | 4.2.99.8, 2.5.1.47, 2.5.1.49 | - | -
peptide-L-methionine:thioredoxin-disulfide S-oxidoreductase | H2O + trdox + Peptide-L-methionine <-> trdrd + Peptide-L-methionine (S)-S-oxide | cytosol | 1.8.4.11 | - | -
2'-Deoxyribonucleoside diphosphate:oxidized-thioredoxin | trdrd + Ribonucleoside diphosphate -> H2O + 2'-Deoxyribonucleoside diphosphate + trdox | cytosol | 1.17.4.1 | - | -
peptide-methionine:thioredoxin-disulfide S-oxidoreductase | H2O + trdox + Peptide-L-methionine <-> trdrd + Peptide-L-methionine (R)-S-oxide | cytosol | 1.8.4.12 | - | -
2'-Deoxyribonucleoside triphosphate:oxydized-thioredoxin | Ribonucleoside triphosphate + trdrd -> H2O + 2'-Deoxyribonucleoside triphosphate + trdox | cytosol | 1.17.4.2 | - | -
acetyl-phosphate methylamine:thioredoxin disulfide | H2O + Methanamine + Acetylphosphate + trdox <-> Phosphate + 2 H+ + Sarcosine + trdrd | cytosol | 1.21.4.3 | - | -
sarcosine:oxygen oxidoreductase (deaminating) | H2O + O2 + Sarcosine -> H2O2 + Glyoxalate + Methanamine | cytosol | 1.4.3.19 | - | -
Aminotransferase | L-Methionine + 3MOP <-> L-Isoleucine + 4-methylthio 2-oxobutyrate | cytosol | - | - | -
(S)-2-Hydroxy-acid:oxygen 2-oxidoreductase | O2 + (S)-2-Hydroxyacid -> H2O2 + 2-Oxo acid | cytosol | 1.1.3.15 | - | -
rxn05778 | NADH + NH3 + 2-Oxo acid -> H2O + NAD + alpha-Amino acid | cytosol | 1.4.1.1, 1.4.1.2, 1.4.1.3, 1.4.1.4, 1.4.1.5, 1.4.1.7, 1.4.1.8, 1.4.1.9, 1.4.1.10, 1.4.1.12, 1.4.1.15, 1.4.1.19, 1.4.1.20 | - | -
rxn05779 | NADPH + NH3 + 2-Oxo acid -> H2O + NADP + alpha-Amino acid | cytosol | 1.4.1.1, 1.4.1.2, 1.4.1.3, 1.4.1.4, 1.4.1.5, 1.4.1.7, 1.4.1.8, 1.4.1.9, 1.4.1.10, 1.4.1.12, 1.4.1.15, 1.4.1.19, 1.4.1.20 | - | -
acyl-[acyl-carrier-protein]:NAD+ oxidoreductase | NADH + H+ + trans-2,3-Dehydroacyl-[acyl-carrier protein] -> NAD + Acyl-[acyl-carrier protein] | cytosol | 1.3.1.9 | - | -
Acyl-[acyl-carrier protein]:NADP+ oxidoreductase (A-specific) | NADPH + H+ + trans-2,3-Dehydroacyl-[acyl-carrier protein] -> NADP + Acyl-[acyl-carrier protein] | cytosol | 1.3.1.10, 1.3.1.39 | - | -
NADH:ubiquinone oxidoreductase | NADH + H+ + Q -> NAD + QH2 | cytosol | 1.6.5.3 | - | -
Protein-tyrosine-phosphate phosphohydrolase | H2O + Protein tyrosine phosphate -> Phosphate + H+ + Protein tyrosine | cytosol | 3.1.3.48 | - | -
ATP:protein-L-histidine N(pi)-phosphotransferase | ADP + H+ + Protein N-pros-phosphohistidine -> ATP + Protein histidine | cytosol | 2.7.13.1 | - | -
Hydorogen-peroxide:hydrogen-peroxide oxidoreductase | 2 O2 + 2 3-Hydroxyanthranilate -> 2 H2O2 + 2 H+ + Cinnavalininate | cytosol | 1.11.1.6 | - | -
rxn06285 | S-Adenosyl-L-methionine + DNA adenine -> S-Adenosyl-homocysteine + H+ + DNA 6-methylaminopurine | cytosol | 2.1.1.72 | - | -
tRNA-uridine uracilmutase | tRNA uridine -> tRNA pseudouridine | cytosol | 5.4.99.12 | - | -
S-Adenosyl-L-methionine:unsaturated-phospholipid methyltransferase | S-Adenosyl-L-methionine + Phospholipid olefinic fatty acid -> S-Adenosyl-homocysteine + H+ + Phospholipid cyclopropane fatty acid | cytosol | 2.1.1.79 | - | -
tRNA-guanine:queuine tRNA-ribosyltransferase | Base Q + tRNA guanine -> H+ + Guanine + tRNA queuine | cytosol | 2.4.2.29 | - | -
NADH:protein-disulfide oxidoreductase | NAD + Protein dithiol -> NADH + H+ + Protein disulfide | cytosol | 1.8.1.8 | - | -
NADPH:protein-disulfide oxidoreductase | NADP + Protein dithiol <-> NADPH + H+ + Protein disulfide | cytosol | 1.8.1.8 | - | -
Hydrogen:ferricytochrome-c3 oxidoreductase | 2 H2 + Ferricytochrome c3 -> 4 H+ + Ferrocytochrome c3 | cytosol | 1.12.2.1 | - | -
UDPglucose:poly(glycerol-phosphate) alpha-D-glucosyltransferase | UDP-glucose + (Glycerophosphate)n <-> UDP + alpha-D-Glucosylpoly(glycerol phosphate) | cytosol | 2.4.1.52 | - | -
S-(2-Hydroxyacyl)glutathione hydrolase | H2O + S-(2-Hydroxyacyl)glutathione -> GSH + 2-Hydroxy carboxylate | cytosol | 3.1.2.6 | - | -
S-Adenosyl-L-methionine:protein-L-isoaspartate O-methyltransferase | S-Adenosyl-L-methionine + Protein L-isoaspartate -> S-Adenosyl-homocysteine + Protein L-isoaspartate methyl ester | cytosol | 2.1.1.77 | - | -
D-Galactosyl-N-acetyl-D-galactosaminyl-(N-acetylneuraminyl)-D- | H2O + GM1 -> Galactose + GM2 | cytosol | 3.2.1.23 | - | -
rxn06889 | cis-3-Chloro-2-propene-1-ol -> 2 H+ + cis-3-Chloroallyl aldehyde | cytosol | 1.1.1.1 | - | -
Formyl-L-methionyl peptide amidohydrolase | H2O + Formyl-L-methionyl peptide <-> Formate + H+ + Methionyl peptide | cytosol | 3.5.1.88 | - | -
rubredoxin:superoxide oxidoreductase | 2 H+ + O2- + Reduced rubredoxin <-> H2O2 + Oxidized rubredoxin | cytosol | 1.15.1.2 | - | -
rxn07056 | H2O + Amide -> NH3 + Carboxylic acid | cytosol | 3.5.1.1, 3.5.1.2, 3.5.1.3, 3.5.1.4, 3.5.1.5, 3.5.1.6, 3.5.1.12, 3.5.1.19, 3.5.1.20, 3.5.1.29, 3.5.1.30, 3.5.1.35, 3.5.1.38, 3.5.1.42, 3.5.1.43, 3.5.1.44 | - | -
NADH:quinone oxidoreductase | NADH + H+ + Chinone -> NAD + Quinol | cytosol | 1.6.5.2 | - | -
rxn07846 | 2 GTP <-> 2 PPi + cdiGMP | cytosol | 4.6.1.- | - | -
2-acyl-glycerophospho-ethanolamine acyltransferase (n-C12:0) | ATP + H+ + ddca + 2-Acyl-sn-glycero-3-phosphoethanolamine dodecanoyl -> PPi + AMP + phosphatidylethanolamine didodecanoyl | cytosol | 2.3.1.40 | - | -
2-acyl-glycerophospho-ethanolamine acyltransferase (n-C14:0) | ATP + H+ + Myristic acid + 2-Acyl-sn-glycero-3-phosphoethanolamine tetradecanoyl -> PPi + AMP + phosphatidylethanolamine ditetradecanoyl | cytosol | 2.3.1.40 | - | -
2-acyl-glycerophospho-ethanolamine acyltransferase (n-C14:1) | ATP + H+ + tetradecenoate + 2-Acyl-sn-glycero-3-phosphoethanolamine tetradec-7-enoyl -> PPi + AMP + phosphatidylethanolamine ditetradec-7-enoyl | cytosol | 2.3.1.40 | - | -
2-acyl-glycerophospho-ethanolamine acyltransferase (n-C16:0) | ATP + H+ + Palmitate + 2-Acyl-sn-glycero-3-phosphoethanolamine (n-C16:0) -> PPi + AMP + phosphatidylethanolamine dihexadecanoyl | cytosol | 2.3.1.40 | - | -
2-acyl-glycerophospho-ethanolamine acyltransferase (n-C16:1) | ATP + H+ + hexadecenoate + 2-Acyl-sn-glycero-3-phosphoethanolamine hexadec-9-enoyl -> PPi + AMP + phosphatidylethanolamine dihexadec-9enoyl | cytosol | 2.3.1.40 | - | -
2-acyl-glycerophospho-ethanolamine acyltransferase (n-C18:0) | ATP + H+ + ocdca + 2-Acyl-sn-glycero-3-phosphoethanolamine (n-C18:0) -> PPi + AMP + phosphatidylethanolamine dioctadecanoyl | cytosol | 2.3.1.40 | - | -
2-acyl-glycerophospho-ethanolamine acyltransferase (n-C18:1) | ATP + H+ + octadecenoate + 2-Acyl-sn-glycero-3-phosphoethanolamine octadec-11-enoyl -> PPi + AMP + phosphatidylethanolamine dioctadec-11-enoyl | cytosol | 2.3.1.40 | - | -
2-acyl-glycerophospho-glycerol acyltransferase (n-C12:0) | ATP + H+ + ddca + 2-Acyl-sn-glycero-3-phosphoglycerol dodecanoyl -> PPi + AMP + Phosphatidylglycerol didodecanoyl | cytosol | 2.3.1.40 | - | -
2-acyl-glycerophospho-glycerol acyltransferase (n-C14:0) | ATP + H+ + Myristic acid + 2-Acyl-sn-glycero-3-phosphoglycerol tetradecanoyl -> PPi + AMP + Phosphatidylglycerol ditetradecanoyl | cytosol | 2.3.1.40 | - | -
2-acyl-glycerophospho-glycerol acyltransferase (n-C14:1) | ATP + H+ + tetradecenoate + 2-Acyl-sn-glycero-3-phosphoglycerol tetradec-7-enoyl -> PPi + AMP + Phosphatidylglycerol ditetradec-7-enoyl | cytosol | 2.3.1.40 | - | -
2-acyl-glycerophospho-glycerol acyltransferase (n-C16:0) | ATP + H+ + Palmitate + 2-Acyl-sn-glycero-3-phosphoglycerol hexadecanoyl -> PPi + AMP + Phosphatidylglycerol dihexadecanoyl | cytosol | 2.3.1.40 | - | -
2-acyl-glycerophospho-glycerol acyltransferase (n-C16:1) | ATP + H+ + hexadecenoate + 2-Acyl-sn-glycero-3-phosphoglycerol hexadec-9-enoyl -> PPi + AMP + Phosphatidylglycerol dihexadec-9-enoyl | cytosol | 2.3.1.40 | - | -
2-acyl-glycerophospho-glycerol acyltransferase (n-C18:0) | ATP + H+ + ocdca + 2-Acyl-sn-glycero-3-phosphoglycerol octadecanoyl -> PPi + AMP + Phosphatidylglycerol dioctadecanoyl | cytosol | 2.3.1.40 | - | -
2-acyl-glycerophospho-glycerol acyltransferase (n-C18:1) | ATP + H+ + octadecenoate + 2-Acyl-sn-glycero-3-phosphoglycerol octadec-11-enoyl -> PPi + AMP + Phosphatidylglycerol dioctadec-11-enoyl | cytosol | 2.3.1.40 | - | -
3-oxoacyl-[acyl-carrier-protein] reductase (n-C12:1) | NADPH + H+ + 3-oxo-cis-dodec-5-enoyl-[acyl-carrier protein] -> NADP + (R)-3-hydroxy-cis-dodec-5-enoyl-[acyl-carrier protein] | cytosol | 1.1.1.100 | - | -
3-oxoacyl-[acyl-carrier-protein] reductase (n-C14:1) | NADPH + H+ + 3-oxo-cis-myristol-7-eoyl-[acyl-carrier protein] -> NADP + (R)-3-hydroxy-cis-myristol-7-eoyl-[acyl-carrier protein] | cytosol | 1.1.1.100 | - | -
3-oxoacyl-[acyl-carrier-protein] reductase (n-C16:1) | NADPH + H+ + 3-oxo-cis-palm-9-eoyl-[acyl-carrier protein] -> NADP + (R)-3-hydroxy-cis-palm-9-eoyl-[acyl-carrier protein] | cytosol | 1.1.1.100 | - | -
3-oxoacyl-[acyl-carrier-protein] reductase (n-C18:0) | NADPH + H+ + 3-Oxooctadecanoyl-[acyl-carrier protein] -> NADP + R-3-Hydroxyoctadecanoyl-acyl-carrierprotein- | cytosol | 1.1.1.100 | - | -
3-oxoacyl-[acyl-carrier-protein] reductase (n-C18:1) | NADPH + H+ + 3-oxo-cis-vacc-11-enoyl-[acyl-carrier protein] -> NADP + (R)-3-hydroxy-cis-vacc-11-enoyl-[acyl-carrier protein] | cytosol | 1.1.1.100 | - | -
3-oxoacyl-[acyl-carrier-protein] reductase (n-C4:0) | NADPH + H+ + Acetoacetyl-ACP -> NADP + (R)-3-Hydroxyacyl-[acyl-carrier protein] | cytosol | 1.1.1.100 | - | -
Biotin synthase | S-Adenosyl-L-methionine + S + Dethiobiotin -> L-Methionine + H+ + BIOT + 5'-Deoxyadenosine | cytosol | 2.8.1.6 | - | -
enoyl-[acyl-carrier-protein] reductase (NADH) (n-C12:1) | NADH + H+ + trans-3-cis-5-dodecenoyl-[acyl-carrier protein] -> NAD + cis-dodec-5-enoyl-[acyl-carrier protein] | cytosol | 1.3.1.9 | - | -
enoyl-[acyl-carrier-protein] reductase (NADPH) (n-C12:1) | NADPH + H+ + trans-3-cis-5-dodecenoyl-[acyl-carrier protein] -> NADP + cis-dodec-5-enoyl-[acyl-carrier protein] | cytosol | 1.3.1.10 | - | -
enoyl-[acyl-carrier-protein] reductase (NADH) (n-C14:1) | NADH + H+ + trans-3-cis-7-myristoleoyl-[acyl-carrier protein] -> NAD + Tetradecenoyl-ACP | cytosol | 1.3.1.9 | - | -
enoyl-[acyl-carrier-protein] reductase (NADPH) (n-C14:1) | NADPH + H+ + trans-3-cis-7-myristoleoyl-[acyl-carrier protein] -> NADP + Tetradecenoyl-ACP | cytosol | 1.3.1.10 | - | -
enoyl-[acyl-carrier-protein] reductase (NADH) (n-C16:1) | NADH + H+ + trans-3-cis-9-palmitoleoyl-[acyl-carrier protein] -> NAD + Hexadecenoyl-ACP | cytosol | 1.3.1.9 | - | -
enoyl-[acyl-carrier-protein] reductase (NADPH) (n-C16:1) | NADPH + H+ + trans-3-cis-9-palmitoleoyl-[acyl-carrier protein] -> NADP + Hexadecenoyl-ACP | cytosol | 1.3.1.10 | - | -
enoyl-[acyl-carrier-protein] reductase (NADH) (n-C18:0) | NADH + H+ + trans-octadec-2-enoyl-[acyl-carrier protein] -> NAD + Octadecanoyl-ACP | cytosol | 1.3.1.9 | - | -
enoyl-[acyl-carrier-protein] reductase (NADPH) (n-C18:0) | NADPH + H+ + trans-octadec-2-enoyl-[acyl-carrier protein] -> NADP + Octadecanoyl-ACP | cytosol | 1.3.1.10 | - | -
enoyl-[acyl-carrier-protein] reductase (NADH) (n-C18:1) | NADH + H+ + trans-3-cis-11-vacceoyl-[acyl-carrier protein] -> NAD + Octadecenoyl-ACP | cytosol | 1.3.1.9 | - | -
enoyl-[acyl-carrier-protein] reductase (NADPH) (n-C18:1) | NADPH + H+ + trans-3-cis-11-vacceoyl-[acyl-carrier protein] -> NADP + Octadecenoyl-ACP | cytosol | 1.3.1.10 | - | -
fatty-acid-CoA ligase (decanoate transport via vectoral Co-A coupling) | ATP + CoA + H+ + Decanoate -> PPi + AMP + Decanoyl-CoA | cytosol | 6.2.1.3 | - | -
fatty-acid-CoA ligase (dodecanoate transport via vectoral Co-A coupling) | ATP + CoA + H+ + ddca -> PPi + AMP + Lauroyl-CoA | cytosol | 6.2.1.3 | - | -
fatty-acid-CoA ligase (tetradecenoate transport via vectoral Co-A coupling) | ATP + CoA + H+ + tetradecenoate -> PPi + AMP + Tetradecenoyl-CoA | cytosol | 6.2.1.3 | - | -
fatty-acid-CoA ligase (hexadecenoate transport via vectoral Co-A coupling) | ATP + CoA + H+ + hexadecenoate -> PPi + AMP + Hexadecenoyl-CoA | cytosol | 6.2.1.3 | - | -
fatty-acid-CoA ligase (octadecanoate transport via vectoral Co-A coupling) | ATP + CoA + H+ + ocdca -> PPi + AMP + strcoa | cytosol | 6.2.1.3 | - | -
fatty-acid-CoA ligase (octadecenoate transport via vectoral Co-A coupling) | ATP + CoA + H+ + octadecenoate -> PPi + AMP + Octadecenoyl-CoA | cytosol | 6.2.1.3 | - | -
fatty-acid-CoA ligase (hexanoate transport via vectoral Co-A coupling) | ATP + CoA + H+ + Hexanoate -> PPi + AMP + Hexanoyl-CoA | cytosol | 6.2.1.3 | - | -
fatty-acid-CoA ligase (octanoate transport via vectoral Co-A coupling) | ATP + CoA + H+ + octanoate -> PPi + AMP + Octanoyl-CoA | cytosol | 6.2.1.3 | - | -
Glycerophosphodiester phosphodiesterase (Glycerophosphoserine) | H2O + Glycerophosphoserine -> L-Serine + Glycerol-3-phosphate | cytosol | 3.1.4.46 | - | -
Phosphatidylserine syntase (Ecoli) | L-Serine + CDP-diacylglycerol -> CMP + phosphatidylserine (Ecoli) | cytosol | 2.7.8.8 | - | -
Phosphatidylserine decarboxylase (Ecoli) | H+ + phosphatidylserine (Ecoli) -> CO2 + Phosphatidylethanolamine (Ecoli) | cytosol | 4.1.1.65 | - | -
Glycerophosphodiester phosphodiesterase (Glycerophosphoglycerol) | H2O + Glycerophosphoglycerol -> Glycerol-3-phosphate + Glycerol | cytosol | 3.1.4.46 | - | -
Lysyl-tRNA synthetase | ATP + L-Lysine + H+ + tRNA(Lys) -> PPi + AMP + L-Lysine-tRNA (Lys) | cytosol | 6.1.1.6 | - | -
murein L,D-carboxypeptidase (murein5px4p) (periplasm) | H2O + two disacharide linked murein units, pentapeptide crosslinked tetrapeptide (A2pm->D-ala) (middle of chain) <-> Ala-Ala + two disacharide linked murein units, tripeptide crosslinked tetrapeptide (A2pm->D-ala) (middle of chain) | cytosol | 3.4.17.13 | - | -
murein L,D-carboxypeptidase (murein5p5p) (periplasm) | H2O + two linked disacharide pentapeptide murein units (uncrosslinked, middle of chain) <-> Ala-Ala + two linked disacharide pentapeptide and tripeptide murein units (uncrosslinked, middle of chain) | cytosol | 3.4.17.13 | - | -
murein L,D-carboxypeptidase (murein5px3p) (periplasm) | H2O + two disacharide linked murein units, pentapeptide corsslinked tripeptide (A2pm->A2pm) (middle of chain) <-> Ala-Ala + two disacharide linked murein units, tripeptide crosslinked tripeptide (A2pm->A2pm) (middle of chain) | cytosol | 3.4.17.13 | - | -
5'-nucleotidase (dIMP) | H2O + dIMP -> Phosphate + H+ + Deoxyinosine | cytosol | 3.1.3.5 | - | -
Nucleoside triphosphate tripolyhydrolase | H2O + GTP -> H+ + Guanosine + Triphosphate | cytosol | 3.1.5.1 | - | -
polyphosphate kinase | ATP + Phosphate + H+ <-> ADP + PPi | cytosol | 2.7.4.1 | - | -
UDP-N-acetyl-D-glucosamine pyrophosphohydrolase (periplasm) | H2O + UDP-N-acetylglucosamine -> UMP + N-Acetyl-D-glucosamine1-phosphate | cytosol | 3.6.1.45 | - | -
UDPgalactose pyrophosphohydrolase | H2O + UDP-galactose -> UMP + D-Galactose 1-phosphate | cytosol | 3.6.1.45 | - | -
UDP-D-glucuronate pyrophosphohydrolase (periplasm) | H2O + UDPglucuronate -> UMP + D-Glucuronate 1-phosphate | cytosol | 3.6.1.45 | - | -
fatty-acid--CoA ligase (n-C26:0), peroxisomal | ATP + CoA + H+ + hexacosanoate -> PPi + AMP + Hexacosanoyl-CoA | cytosol | 6.2.1.3 | - | -
fatty-acid--CoA ligase (n-C24:0), peroxisomal | ATP + CoA + H+ + tetracosanoate -> PPi + AMP + Lignoceroyl-CoA | cytosol | 6.2.1.3 | - | -
fatty-acid--CoA ligase (octadecynoate) | ATP + CoA + H+ + octadecynoate -> PPi + AMP + Octadecynoyl-CoA | cytosol | 6.2.1.3 | - | -
Glycolipid 1,3-alpha-D-mannosyltransferase, Golgi apparatus | GDP-mannose + Man-beta1->4GlcNAc-beta1->4GlcNAc-PP-Dol <-> GDP + alpha-D-mannosyl-beta-D-mannosyl-diacylchitobiosyldiphosphodolichol | cytosol | 2.4.1.132 | - | -
biotin synthase | S + Dethiobiotin -> 2 H+ + BIOT | cytosol | 2.8.1.6 | - | -
ATP adenylyltransferase | GDP + GTP <-> Phosphate + H+ + GppppG | cytosol | 2.7.7.53 | - | -
ATP adenylyltransferase | Phosphate + H+ + P1-(5'-adenosyl),P4-(5'-guanosyl) tetraphosphate -> ADP + GTP | cytosol | 2.7.7.53 | - | -
4-amino-5-hydroxymethyl-2-methylpyrimidine synthetase | AIR -> Phosphate + Glycolaldehyde + Toxopyrimidine | cytosol | - | - | -
cytosine 5-methyltransferase | S-Adenosyl-L-methionine + Cytosine -> S-Adenosyl-homocysteine + H+ + 5-Methylcytosine | cytosol | 2.1.1.37 | - | -
dihydroxy-acid dehydratase (2,3-dihydroxy-3-methylpentanoate) | 2,3-Dihydroxy-3-methylvalerate -> H2O + (R)-2-Oxo-3-methylpentanoate | cytosol | 4.2.1.9 | - | -
alpha-amylase | Starch <-> Dextrin | cytosol | 3.2.1.1 | - | -
fatty-acid--CoA ligase (Iso-C16:1) | ATP + CoA + Fatty acid (Iso-C16:1) -> PPi + AMP + Iso-C16:1 CoA | cytosol | 6.2.1.3 | - | -
fatty-acid--CoA ligase (anteiso-C17:1) | ATP + CoA + Fatty acid (Anteiso-C17:1) -> PPi + AMP + Anteiso-C17:1 CoA | cytosol | 6.2.1.3 | - | -
fatty-acid--CoA ligase (Iso-C17:1) | ATP + CoA + Fatty acid (Iso-C17:1) -> PPi + AMP + Iso-C17:1 CoA | cytosol | 6.2.1.3 | - | -
NAD kinase (dTTP) | NAD + TTP -> NADP + dTDP | cytosol | 2.7.1.23 | - | -
2,3-diketo-5-methylthio-1-phosphopentane degradation reaction | 3 H2O + 2,3-diketo5-methylthio-1-phosphopentane -> Phosphate + Formate + 7 H+ + 4-methylthio 2-oxobutyrate | cytosol | - | - | -
cob(I)alamin adenosyltransferase | H2O + ATP + Cbl <-> Phosphate + PPi + Calomide | cytosol | 2.5.1.17 | - | -
Phosphatidylglycerol phosphate phosphatase (Ecoli) | H2O + Phosphatidylglycerophosphate -> Phosphate + H+ + Phospatidylglycerol (Ecoli) | cytosol | 3.1.3.27 | - | -
CDP-glycerol:poly(glycerophosphate) glycerophosphotransferase | 45 CDPglycerol + N-Acetyl-beta-D-mannosaminyl-1,4-N-acetyl-D- glucosaminyldiphosphoundecaprenol -> 45 CMP + Prenol-45n teichoic acid | cytosol | 2.7.8.12 | - | -
Poly(glycerol-phosphate) alpha-glucosyltransferase | 45 UDP-glucose + Prenol-45n teichoic acid -> 45 UDP + Prenol-45n teichoic acid-glucose substituted | cytosol | 2.4.1.52 | - | -
isoheptadecanoyl-phosphatidylserine decarboxylase | CO2 + Diisoheptadecanoylphosphatidylethanolamine -> 2 H+ + Diisoheptadecanoylphosphatidylserine | cytosol | 4.1.1.65 | - | -
anteisoheptadecanoyl-phosphatidylserine decarboxylase | CO2 + Dianteisoheptadecanoylphosphatidylethanolamine -> 2 H+ + Dianteisoheptadecanoylphosphatidylserine | cytosol | 4.1.1.65 | - | -
isotetradecanoyl-phosphatidylserine decarboxylase | CO2 + Diisotetradecanoylphosphatidylethanolamine -> 2 H+ + Diisotetradecanoylphosphatidylserine | cytosol | 4.1.1.65 | - | -
isopentadecanoyl-phosphatidylserine decarboxylase | CO2 + Diisopentadecanoylphosphatidylethanolamine -> 2 H+ + Diisopentadecanoylphosphatidylserine | cytosol | 4.1.1.65 | - | -
anteisopentadecanoyl-phosphatidylserine decarboxylase | CO2 + Dianteisopentadecanoylphosphatidylethanolamine -> 2 H+ + Dianteisopentadecanoylphosphatidylserine | cytosol | 4.1.1.65 | - | -
isohexadecanoyl-phosphatidylserine decarboxylase | CO2 + Diisohexadecanoylphosphatidylethanolamine -> 2 H+ + Diisohexadecanoylphosphatidylserine | cytosol | 4.1.1.65 | - | -
palmitoyl-lipoteichoic acid synthesis (n=24), linked, unsubstituted | 24 CDPglycerol + Diglucosyl-1,2 dipalmitoylglycerol -> 24 CMP + Palmitoyllipoteichoic acid (n=24), linked, unsubstituted | cytosol | 2.7.8.12 | - | -
palmitoyl-lipoteichoic acid synthesis (n=24), linked, glucose substituted | 24 UDP-glucose + Palmitoyllipoteichoic acid (n=24), linked, unsubstituted -> 24 UDP + Palmitoyllipoteichoic acid (n=24), linked, glucose substituted | cytosol | 2.4.1.52 | - | -
myristoyl-lipoteichoic acid synthesis (n=24), linked, unsubstituted | 24 CDPglycerol + Diglucosyl-1,2 dimyristoylglycerol -> 24 CMP + Myristoyllipoteichoic acid (n=24), linked, unsubstituted | cytosol | 2.7.8.12 | - | -
myristoyl-lipoteichoic acid synthesis (n=24), linked, glucose substituted | 24 UDP-glucose + Myristoyllipoteichoic acid (n=24), linked, unsubstituted -> 24 UDP + Myristoyllipoteichoic acid (n=24), linked, glucose substituted | cytosol | 2.4.1.52 | - | -
stearoyl-lipoteichoic acid synthesis (n=24), linked, unsubstituted | 24 CDPglycerol + Diglucosyl-1,2 distearoylglycerol -> 24 CMP + Stearoyllipoteichoic acid (n=24), linked, unsubstituted | cytosol | 2.7.8.12 | - | -
stearoyl-lipoteichoic acid synthesis (n=24), linked, glucose substituted | 24 UDP-glucose + Stearoyllipoteichoic acid (n=24), linked, unsubstituted -> 24 UDP + Stearoyllipoteichoic acid (n=24), linked, glucose substituted | cytosol | 2.4.1.52 | - | -
isoheptadecanoyl-lipoteichoic acid synthesis (n=24), linked, unsubstituted | 24 CDPglycerol + Diglucosyl-1,2 diisoheptadecanoylglycerol -> 24 CMP + Isoheptadecanoyllipoteichoic acid (n=24), linked, unsubstituted | cytosol | 2.7.8.12 | - | -
isoheptadecanoyl-lipoteichoic acid synthesis (n=24), linked, glucose substituted | 24 UDP-glucose + Isoheptadecanoyllipoteichoic acid (n=24), linked, unsubstituted -> 24 UDP + Isoheptadecanoyllipoteichoic acid (n=24), linked, glucose substituted | cytosol | 2.4.1.52 | - | -
anteisoheptadecanoyl-lipoteichoic acid synthesis (n=24), linked, unsubstituted | 24 CDPglycerol + Diglucosyl-1,2 dianteisoheptadecanoylglycerol -> 24 CMP + Anteisoheptadecanoyllipoteichoic acid (n=24), linked, unsubstituted | cytosol | 2.7.8.12 | - | -
anteisoheptadecanoyl-lipoteichoic acid synthesis (n=24), linked, glucose substituted | 24 UDP-glucose + Anteisoheptadecanoyllipoteichoic acid (n=24), linked, unsubstituted -> 24 UDP + Anteisoheptadecanoyllipoteichoic acid (n=24), linked, glucose substituted | cytosol | 2.4.1.52 | - | -
isotetradecanoyl-lipoteichoic acid synthesis (n=24), linked, unsubstituted | 24 CDPglycerol + Diglucosyl-1,2 diisotetradecanoylglycerol -> 24 CMP + Isotetradecanoyllipoteichoic acid (n=24), linked, unsubstituted | cytosol | 2.7.8.12 | - | -
isotetradecanoyl-lipoteichoic acid synthesis (n=24), linked, glucose substituted | 24 UDP-glucose + Isotetradecanoyllipoteichoic acid (n=24), linked, unsubstituted -> 24 UDP + Isotetradecanoyllipoteichoic acid (n=24), linked, glucose substituted | cytosol | 2.4.1.52 | - | -
isopentadecanoyl-lipoteichoic acid synthesis (n=24), linked, unsubstituted | 24 CDPglycerol + Diglucosyl-1,2 diisopentadecanoylglycerol -> 24 CMP + Isopentadecanoyllipoteichoic acid (n=24), linked, unsubstituted | cytosol | 2.7.8.12 | - | -
isopentadecanoyl-lipoteichoic acid synthesis (n=24), linked, glucose substituted | 24 UDP-glucose + Isopentadecanoyllipoteichoic acid (n=24), linked, unsubstituted -> 24 UDP + Isopentadecanoyllipoteichoic acid (n=24), linked, glucose substituted | cytosol | 2.4.1.52 | - | -
anteisopentadecanoyl-lipoteichoic acid synthesis (n=24), linked, unsubstituted | 24 CDPglycerol + Diglucosyl-1,2 dianteisopentadecanoylglycerol -> 24 CMP + Anteisopentadecanoyllipoteichoic acid (n=24), linked, unsubstituted | cytosol | 2.7.8.12 | - | -
anteisopentadecanoyl-lipoteichoic acid synthesis (n=24), linked, glucose substituted | 24 UDP-glucose + Anteisopentadecanoyllipoteichoic acid (n=24), linked, unsubstituted -> 24 UDP + Anteisopentadecanoyllipoteichoic acid (n=24), linked, glucose substituted | cytosol | 2.4.1.52 | - | -
isohexadecanoyl-lipoteichoic acid synthesis (n=24), linked, unsubstituted | 24 CDPglycerol + Diglucosyl-1,2 diisohexadecanoylglycerol -> 24 CMP + Isohexadecanoyllipoteichoic acid (n=24), linked, unsubstituted | cytosol | 2.7.8.12 | - | -
isohexadecanoyl-lipoteichoic acid synthesis (n=24), linked, glucose substituted | 24 UDP-glucose + Isohexadecanoyllipoteichoic acid (n=24), linked, unsubstituted -> 24 UDP + Isohexadecanoyllipoteichoic acid (n=24), linked, glucose substituted | cytosol | 2.4.1.52 | - | -
glycogen phosphorylase | Phosphate + H+ + branching glycogen <-> Glucose-1-phosphate + glycogen(n-1)branch | cytosol | 2.4.1.1 | - | -
cpd00155 phosphorylase | Phosphate + H+ + Glycogen <-> Glucose-1-phosphate + glycogen(n-1) | cytosol | 2.4.1.1 | - | -
glycogen synthase (UDPGlc) | UDP-glucose + glycogen(n-1) <-> UDP + Glycogen | cytosol | 2.4.1.11 | - | -
fatty-acid--CoA ligase (Iso-C14:0) | ATP + CoA + H+ + fa1 -> PPi + AMP + Iso-C14:0 CoA | cytosol | 6.2.1.3 | - | -
fatty-acid--CoA ligase (anteiso-C15:0) | ATP + CoA + H+ + fa4 -> PPi + AMP + Anteiso-C15:0 CoA | cytosol | 6.2.1.3 | - | -
fatty-acid--CoA ligase (Iso-C15:0) | ATP + CoA + H+ + fa3 -> PPi + AMP + Iso-C15:0 CoA | cytosol | 6.2.1.3 | - | -
fatty-acid--CoA ligase (Iso-C16:0) | ATP + CoA + H+ + fa6 -> PPi + AMP + Iso-C16:0 CoA | cytosol | 6.2.1.3 | - | -
fatty-acid--CoA ligase (anteiso-C17:0) | ATP + CoA + H+ + fa12 -> PPi + AMP + Anteiso-C17:0 CoA | cytosol | 6.2.1.3 | - | -
fatty-acid--CoA ligase (Iso-C17:0) | ATP + CoA + H+ + fa11 -> PPi + AMP + Iso-C17:0 CoA | cytosol | 6.2.1.3 | - | -
Ferrochelatase | Protoporphyrin + Iron(II) mycobactin T <-> Heme + 2 H+ + mycobactin T | cytosol | - | - | -
ferrochelatase | Fe2+ + Protoporphyrin <-> Heme + 2 H+ | cytosol | - | - | -
Mycobactin Fe transfer | Iron(II) mycobactin T <-> Fe2+ + mycobactin T | cytosol | - | - | -
S-Adenosyl-L-methionine:tRNA (guanine-N1-)-methyltransferase | S-Adenosyl-L-methionine + tRNA guanine -> S-Adenosyl-homocysteine + H+ + tRNA containing N1-methylguanine | cytosol | 2.1.1.31 | - | -
S-Adenosyl-L-methionine:tRNA (guanine-N7-)-methyltransferase | S-Adenosyl-L-methionine + tRNA guanine -> S-Adenosyl-homocysteine + tRNA containing N7-methylguanine | cytosol | 2.1.1.33 | - | -
S-Adenosyl-L-methionine:tRNA (guanosine-2'-O-)-methyltransferase | S-Adenosyl-L-methionine + tRNA guanine -> S-Adenosyl-homocysteine + H+ + tRNA containing 2'-O-methylguanosine | cytosol | 2.1.1.34 | - | -
4-(phosphonooxy)threonine:NAD oxidoreductase | NAD + 4-(Phosphonooxy)-threonine <-> NADH + CO2 + 3-Amino-2-oxopropyl phosphate | cytosol | 1.1.1.262 | - | -
adenine phosphoribosyltransferase | PPi + AICAR <-> PRPP + C04051 | cytosol | 2.4.2.7 | - | -
Metanesulfonate reductase (NADPH2) | 3 NADPH + 4 H+ + methanesulfonate -> 3 H2O + 3 NADP + MTTL | cytosol | 1.8.2.2 | - | -
3-Hydroxybutyryl-CoA-hydratase | H2O + Crotonyl-CoA <-> 3-Hydroxybutyryl-CoA | cytosol | - | - | -
3-Hydroxybutyryl-CoA-reductase | NAD + 3-Hydroxybutyryl-CoA <-> NADH + H+ + Acetoacetyl-CoA | cytosol | - | - | -
ferredoxin-NADP reductase | NADP + H+ + ferrodoxin (reduced form 4:2) <-> NADPH + ferrodoxin (oxidized form 4:2) | cytosol | 1.18.1.2 | - | -
D-lactate dehydrogenase | D-Lactate + Menaquinone 7 -> Pyruvate + mql7 | cytosol | 1.1.2.4 | - | -
D-lactate dehydrogenase | D-Lactate + methylmenaquinone 7 -> Pyruvate + methymenaquinol 7 | cytosol | 1.1.2.4 | - | -
proline oxidase | L-Proline + Ubiquinone-8 -> H+ + 1-Pyrroline-5-carboxylate + Ubiquinol-8 | cytosol | 1.5.1.2 | - | -
Peptidoglycan subunit synthesis | 2 Undecaprenyl-diphospho-N-acetylmuramoyl--N-acetylglucosamine-L-ala-D-glu-meso-2-6-diaminopimeloyl-D-ala-D-ala -> 2 H+ + 2 Bactoprenyl diphosphate + two linked disacharide pentapeptide murein units (uncrosslinked, middle of chain) | cytosol | - | - | -
[enzyme]-S-sulfanylcysteine:tRNA-uridine sulfurtransferase(ATP-hydrolysing) | ATP + tRNA uridine + C15812 <-> PPi + AMP + C15811 + tRNA containing s2U | cytosol | 2.8.1.4 | - | -
3-sulfolactate:NAD+ oxidoreductase | NADH + H+ + 3-Sulfopyruvate <-> NAD + 3-Sulfolactate | cytosol | 1.1.1.272 | - | -
Ferrocytochrome-c:hydrogen-peroxide oxidoreductase | H2O2 + 2 H+ + 2 Cytochrome c2+ -> 2 H2O + 2 Cytochrome c3+ | cytosol | 1.11.1.5 | - | -
Thiosulfate:ferricytochrome-c oxidoreductase | 2 Cytochrome c3+ + 2 H2S2O3 -> 2 Cytochrome c2+ + Tetrathionate | cytosol | 1.8.2.2 | - | -
Nitrite:(acceptor) oxidoreductase | 2 H+ + 2 Cytochrome c2+ + Nitrate -> H2O + Nitrite + 2 Cytochrome c3+ | cytosol | 1.7.99.4 | - | -
Hydorogen-peroxide:hydrogen-peroxide oxidoreductase | H2O2 + Methanol -> 2 H2O + Formaldehyde | cytosol | 1.11.1.6, 1.11.1.7 | - | -
S-Adenosyl-L-methionine:protein-L-glutamate O-methyltransferase | S-Adenosyl-L-methionine + Protein glutamate -> S-Adenosyl-homocysteine + Protein glutamate methyl ester | cytosol | 2.1.1.80 | - | -
Protein-L-glutamate-O4-methyl-ester acylhydrolase | H2O + Protein glutamate methyl ester <-> H+ + Methanol + Protein glutamate | cytosol | 3.1.1.61 | - | -
indolepyruvate ferredoxin oxidoreductase (hydroxyphenylpyvurate) | CoA + p-hydroxyphenylpyruvate + 2 ferredoxin (oxidized) 2[4Fe-4S] <-> CO2 + H+ + 4-Hydroxyphenylacetyl-CoA + 2 ferredoxin (reduced) 2[4Fe-4S] | cytosol | - | - | -
Ech Hydrogenase | ferredoxin (reduced) 2[4Fe-4S] <-> ferredoxin (oxidized) 2[4Fe-4S] | cytosol | - | - | -